Tyrosine, Tryptophan, and Phenylalanine Metabolism in Altibacter lentus JL2010
Subsystem of EMBL GEMs Altibacter lentus JL2010, a genome-scale metabolic model of Altibacter lentus JL2010. It holds 19 reactions and 16 genes.
The model file names no subsystems; reactions are grouped by the subsystem or pathway that their identifiers have in BiGG, VMH, KEGG or MetaCyc, so a group may be only a fragment of its pathway.

1. 3-deoxy-D-arabino-heptulosonate 7-phosphate synthetase (DDPA), EC 2.5.1.54
   D-Erythrose 4-phosphate + H2O + Phosphoenolpyruvate -> 2-Dehydro-3-deoxy-D-arabino-heptonate 7-phosphate + Phosphate  (cytosol)
   Genes: WP_034261154.1

2. 3-dehydroquinate synthase (DHQS), EC 4.2.3.4
   2-Dehydro-3-deoxy-D-arabino-heptonate 7-phosphate -> 3-Dehydroquinate + Phosphate  (cytosol)
   Genes: WP_034258417.1 or WP_034261767.1

3. 3-dehydroquinate dehydratase, irreversible (DHQTi), EC 4.2.1.10
   3-Dehydroquinate -> 3-Dehydroshikimate + H2O  (cytosol)
   Genes: WP_034258064.1

4. Shikimate dehydrogenase (SHK3Dr), EC 1.1.1.282
   3-Dehydroshikimate + H+ + NADPH <-> NADP+ + Shikimate  (cytosol)
   Genes: WP_034258930.1

5. Shikimate kinase (SHKK), EC 2.7.1.71
   ATP + Shikimate -> ADP + H+ + Shikimate 5-phosphate  (cytosol)
   Genes: WP_034261767.1

6. 3-phosphoshikimate 1-carboxyvinyltransferase (PSCVT), EC 2.5.1.19
   Phosphoenolpyruvate + Shikimate 5-phosphate <-> 5-O-(1-Carboxyvinyl)-3-phosphoshikimate + Phosphate  (cytosol)
   Genes: WP_034261170.1

7. Chorismate synthase (CHORS), EC 4.2.3.5
   5-O-(1-Carboxyvinyl)-3-phosphoshikimate -> Chorismate + Phosphate  (cytosol)
   Genes: WP_034258183.1

8. Anthranilate synthase (ANS), EC 4.1.3.27
   Chorismate + L-Glutamine -> Anthranilate + L-Glutamate + H+ + Pyruvate  (cytosol)
   Genes: WP_034259165.1 or WP_034259168.1 or (WP_034259165.1 and WP_034259166.1)

9. Anthranilate phosphoribosyltransferase (ANPRT), EC 2.4.2.18
   Anthranilate + 5-Phospho-alpha-D-ribose 1-diphosphate -> Diphosphate + N-(5-Phospho-D-ribosyl)anthranilate  (cytosol)
   Genes: WP_034259168.1

10. Phosphoribosylanthranilate isomerase (irreversible) (PRAIi), EC 5.3.1.24
   N-(5-Phospho-D-ribosyl)anthranilate -> 1-(2-Carboxyphenylamino)-1-deoxy-D-ribulose 5-phosphate  (cytosol)
   Genes: WP_034259171.1

11. Indole-3-glycerol-phosphate synthase (IGPS), EC 4.1.1.48
   1-(2-Carboxyphenylamino)-1-deoxy-D-ribulose 5-phosphate + H+ -> C'-(3-Indolyl)-glycerol 3-phosphate + CO2 + H2O  (cytosol)
   Genes: WP_034259169.1

12. Tryptophan synthase (indoleglycerol phosphate) (TRPS1), EC 4.2.1.20
   C'-(3-Indolyl)-glycerol 3-phosphate + L-Serine -> Glyceraldehyde 3-phosphate + H2O + L-Tryptophan  (cytosol)
   Genes: WP_034259174.1

13. Tryptophan synthase (indoleglycerol phosphate) (TRPS3), EC 4.2.1.20
   C'-(3-Indolyl)-glycerol 3-phosphate -> Glyceraldehyde 3-phosphate + Indole  (cytosol)
   Genes: WP_034259174.1

14. Tryptophan synthase (indole) (TRPS2), EC 4.2.1.20
   Indole + L-Serine -> H2O + L-Tryptophan  (cytosol)
   Genes: WP_034259173.1

15. Phenylalanine transaminase (PHETA1), EC 2.6.1.9
   2-Oxoglutarate + L-Phenylalanine <-> L-Glutamate + Phenylpyruvate  (cytosol)
   Genes: WP_034260245.1 or WP_034261266.1

16. Tyrosine transaminase (TYRTA), EC 2.6.1.1, 2.6.1.5, 2.6.1.57
   2-Oxoglutarate + L-Tyrosine <-> 3-(4-Hydroxyphenyl)pyruvate + L-Glutamate  (cytosol)
   Genes: WP_034260245.1 or WP_034261266.1

17. Indolepyruvate ferredoxin oxidoreductase (phenylpyvurate) (IOR2b)
   CoA + Phenylpyruvate + Ferredoxin (oxidized form 4:2) <-> CO2 + H+ + Phenylacetyl-CoA + Ferredoxin (reduced form 4:2)  (cytosol)

18. Chorismate mutase (CHORM), EC 5.4.99.5
   Chorismate -> Prephenate  (cytosol)
   Genes: WP_034261154.1

19. Prephenate dehydratase (PPNDH), EC 4.2.1.91
   H+ + Prephenate -> CO2 + H2O + Phenylpyruvate  (cytosol)